Drug metabolism - cytochrome P450 - Oncorhynchus mykiss (rainbow trout)
KEGG pathway omy00982
Organism: Oncorhynchus mykiss (rainbow trout) (Eukaryotes > Animals > Fishes > other Teleostei)
Derived from the reference map by orthology, which does not show that the pathway is active here.
Class: Metabolism > Xenobiotics biodegradation and metabolism

Reactions
Morphine (BAN) => Morphine-3-glucuronide. Morphine + UDP-glucuronate <=> Morphine-3-glucuronide + UDP (R08262, EC 2.4.1.17). Catalysed by glucuronosyltransferase: 110489961, 110491705, 110492036, 110492262, 110500630, 110500636, 110500688, 110501343, 110501489, 110502045, 110506462, 110506463, 110506464, 110509173, ugt5g2 (110509371), 110525429, 110525460, 110525461, 110526346, 110526348, ugt5g1 (110531670), 110533254, 110533255, 110535845, 110536871, 110537351, 118936302, 118943577.
Morphine (BAN) => Morphine-6-glucuronide. Morphine + UDP-glucuronate <=> Morphine-6-glucuronide + UDP (R08263, EC 2.4.1.17). Catalysed by glucuronosyltransferase: 110489961, 110491705, 110492036, 110492262, 110500630, 110500636, 110500688, 110501343, 110501489, 110502045, 110506462, 110506463, 110506464, 110509173, ugt5g2, 110525429, 110525460, 110525461, 110526346, 110526348, ugt5g1, 110533254, 110533255, 110535845, 110536871, 110537351, 118936302, 118943577.
Codeine (USP) => Codeine-6-glucuronide. UDP-glucuronate + Codeine <=> UDP + Codeine-6-glucuronide (R08261, EC 2.4.1.17). Catalysed by glucuronosyltransferase: 110489961, 110491705, 110492036, 110492262, 110500630, 110500636, 110500688, 110501343, 110501489, 110502045, 110506462, 110506463, 110506464, 110509173, ugt5g2, 110525429, 110525460, 110525461, 110526346, 110526348, ugt5g1, 110533254, 110533255, 110535845, 110536871, 110537351, 118936302, 118943577.
Tamoxifen (INN) => Tamoxifen N-oxide. Tamoxifen + Oxygen + NADPH + H+ <=> Tamoxifen N-oxide + NADP+ + H2O (R08266, EC 1.14.13.8). Catalysed by dimethylaniline monooxygenase (N-oxide forming) / hypotaurine monooxygenase: 100136696, si:dkey-239i20.4 (110521620), 110524501, 110524502.
Aldophosphamide => 4-Glutathionyl cyclophosphamide. Aldophosphamide + Glutathione <=> 4-Glutathionyl cyclophosphamide + H2O (R08280, EC 2.5.1.18). Catalysed by glutathione S-transferase: gstr (100301730), gsto1 (100301789), 110488083, mgst2 (110489469), 110492601, mgst3b (110498009), 110499387, 110502707, 110508527, 110509522, gstt1a (110525515), mgst1.1 (110527633), 110527635, 110530534, gstt2 (110535746), 118938851, 118942842; prostaglandin-H2 D-isomerase / glutathione transferase: 110525250; glutathione S-transferase kappa 1: gstk1 (100305229), 110509171; glutathione S-transferase P: 110488957, 110505157, 110505158.
Aldophosphamide => Alcophosphamide. Aldophosphamide + NADH + H+ <=> Alcophosphamide + NAD+ (R08281, EC 1.1.1.1). Catalysed by S-(hydroxymethyl)glutathione dehydrogenase / alcohol dehydrogenase: 110488919, 110497793.
Aldophosphamide => Carboxyphosphamide. Aldophosphamide + NAD+ + H2O <=> Carboxyphosphamide + NADH + H+ (R08282, EC 1.2.1.5). Catalysed by aldehyde dehydrogenase (NAD(P)+): 110486749, aldh3b4 (110525358), 110538696.
Aldophosphamide => Carboxyphosphamide. Aldophosphamide + NADP+ + H2O <=> Carboxyphosphamide + NADPH + H+ (R08283, EC 1.2.1.5). Catalysed by aldehyde dehydrogenase (NAD(P)+): 110486749, aldh3b4, 110538696.
2-Phenyl-1,3-propanediol monocarbamate => 3-Carbamoyl-2-phenylpropionaldehyde. 2-Phenyl-1,3-propanediol monocarbamate + NAD+ <=> 3-Carbamoyl-2-phenylpropionaldehyde + NADH + H+ (R08306, EC 1.1.1.1). Catalysed by S-(hydroxymethyl)glutathione dehydrogenase / alcohol dehydrogenase: 110488919, 110497793.
3-Carbamoyl-2-phenylpropionaldehyde => 3-Carbamoyl-2-phenylpropionic acid. 3-Carbamoyl-2-phenylpropionaldehyde + NAD+ + H2O <=> 3-Carbamoyl-2-phenylpropionic acid + NADH + H+ (R08307, EC 1.2.1.5). Catalysed by aldehyde dehydrogenase (NAD(P)+): 110486749, aldh3b4, 110538696.
4-Hydroxy-5-phenyltetrahydro-1,3-oxazin-2-one => 5-Phenyl-1,3-oxazinane-2,4-dione. 4-Hydroxy-5-phenyltetrahydro-1,3-oxazin-2-one + NAD+ <=> 5-Phenyl-1,3-oxazinane-2,4-dione + NADH + H+ (R08310, EC 1.1.1.1). Catalysed by S-(hydroxymethyl)glutathione dehydrogenase / alcohol dehydrogenase: 110488919, 110497793.
Didemethylcitalopram => Citalopram aldehyde. Didemethylcitalopram + H2O + Oxygen <=> Citalopram aldehyde + Ammonia + Hydrogen peroxide (R08348, EC 1.4.3.4). Catalysed by monoamine oxidase: 100136729, maoa (110501356), si:ch211-127i16.2 (110523651).
Citalopram aldehyde => Citalopram propionic acid. Citalopram aldehyde + H2O + Oxygen <=> Citalopram propionic acid + Hydrogen peroxide (R08349, EC 1.2.3.1). Catalysed by aldehyde oxidase: aox5 (110495922), aox6 (110527537).
Demethylcitalopram => Citalopram aldehyde. Demethylcitalopram + Oxygen + H2O <=> Citalopram aldehyde + Methylamine + Hydrogen peroxide (R08347, EC 1.4.3.4). Catalysed by monoamine oxidase: 100136729, maoa, si:ch211-127i16.2.
Citalopram (USP/INN) => Citalopram aldehyde. Citalopram + Oxygen + H2O <=> Citalopram aldehyde + Dimethylamine + Hydrogen peroxide (R08346, EC 1.4.3.4). Catalysed by monoamine oxidase: 100136729, maoa, si:ch211-127i16.2.
